Pyrimidine metabolism - Aliarcobacter butzleri RM4018
KEGG pathway abu00240
Organism: Aliarcobacter butzleri RM4018 (Prokaryotes > Bacteria > Campylobacterota > Aliarcobacter)
The steps and any description are KEGG's general ones. This genome's genes are matched to them by orthology.
Class: Metabolism > Nucleotide metabolism

Pyrimidine ribonucleotide biosynthesis, UMP => UDP/UTP,CDP/CTP (module M00052, complete in this genome):
(1) UMP <=> UDP. ATP + UMP <=> ADP + UDP (R00158, EC 2.7.4.22). Catalysed by uridylate kinase: pyrH (Abu_0647).
(2) UDP <=> UTP. ATP + UDP <=> ADP + UTP (R00156, EC 2.7.4.6). Catalysed by nucleoside-diphosphate kinase: ndk (Abu_0291).
(3) UTP => CTP. ATP + UTP + Ammonia <=> ADP + Orthophosphate + CTP (R00571, EC 6.3.4.2). Catalysed by CTP synthase: pyrG (Abu_2257). Alternatively: ATP + UTP + L-Glutamine + H2O <=> ADP + Orthophosphate + CTP + L-Glutamate (R00573, EC 6.3.4.2). Catalysed by CTP synthase: pyrG.
(4) CTP <=> CDP. ATP + CDP <=> ADP + CTP (R00570, EC 2.7.4.6). Catalysed by nucleoside-diphosphate kinase: ndk.

Deoxyribonucleotide biosynthesis, ADP/GDP/CDP/UDP => dATP/dGTP/dCTP/dUTP (module M00053, complete in this genome):
(1) ADP => dADP. dADP + Thioredoxin disulfide + H2O <=> Thioredoxin + ADP (R02017, EC 1.17.4.1). Catalysed by ribonucleoside-diphosphate reductase alpha chain: nrdA (Abu_0020); ribonucleoside-diphosphate reductase beta chain: nrdB (Abu_0021).
(2) dADP => dATP. ATP + dADP <=> ADP + dATP (R01137, EC 2.7.4.6). Catalysed by nucleoside-diphosphate kinase: ndk.
(3) New starting compound: GDP => dGDP. dGDP + Thioredoxin disulfide + H2O <=> GDP + Thioredoxin (R02019, EC 1.17.4.1). Catalysed by ribonucleoside-diphosphate reductase alpha chain: nrdA; ribonucleoside-diphosphate reductase beta chain: nrdB.
(4) dGDP => dGTP. ATP + dGDP <=> ADP + dGTP (R01857, EC 2.7.4.6). Catalysed by nucleoside-diphosphate kinase: ndk.
(5) New starting compound: CDP => dCDP. dCDP + Thioredoxin disulfide + H2O <=> Thioredoxin + CDP (R02024, EC 1.17.4.1). Catalysed by ribonucleoside-diphosphate reductase alpha chain: nrdA; ribonucleoside-diphosphate reductase beta chain: nrdB.
(6) dCDP <=> dCTP. ATP + dCDP <=> ADP + dCTP (R02326, EC 2.7.4.6). Catalysed by nucleoside-diphosphate kinase: ndk.
(7) New starting compound: UDP => dUDP. dUDP + Thioredoxin disulfide + H2O <=> Thioredoxin + UDP (R02018, EC 1.17.4.1). Catalysed by ribonucleoside-diphosphate reductase alpha chain: nrdA; ribonucleoside-diphosphate reductase beta chain: nrdB.
(8) dUDP <=> dUTP. ATP + dUDP <=> ADP + dUTP (R02331, EC 2.7.4.6). Catalysed by nucleoside-diphosphate kinase: ndk.

De novo pyrimidine biosynthesis, glutamine (+ PRPP) => UMP (module M00051, partly present):
(1) L-Glutamine => Carbamoyl phosphate. 2 ATP + L-Glutamine + HCO3- + H2O <=> 2 ADP + Orthophosphate + L-Glutamate + Carbamoyl phosphate (R00575, EC 6.3.5.5). Catalysed by carbamoyl-phosphate synthase large subunit: carB (Abu_1372); carbamoyl-phosphate synthase small subunit: carA (Abu_0130).
(2) Carbamoyl phosphate => N-Carbamoyl-L-aspartate. Carbamoyl phosphate + L-Aspartate <=> Orthophosphate + N-Carbamoyl-L-aspartate (R01397, EC 2.1.3.2). Catalysed by aspartate carbamoyltransferase catalytic subunit: pyrB (Abu_0261).
(3) N-Carbamoyl-L-aspartate <=> (S)-Dihydroorotate. (S)-Dihydroorotate + H2O <=> N-Carbamoyl-L-aspartate (R01993, EC 3.5.2.3). Catalysed by dihydroorotase: pyrC (Abu_0199).
(4) (S)-Dihydroorotate <=> Orotate. (S)-Dihydroorotate + Quinone <=> Orotate + Hydroquinone (R01868, EC 1.3.5.2). Catalysed by dihydroorotate dehydrogenase: pyrD (Abu_0876).
(5) Orotate + 5-Phospho-alpha-D-ribose 1-diphosphate <=> Orotidine 5'-phosphate. Orotidine 5'-phosphate + Diphosphate <=> Orotate + 5-Phospho-alpha-D-ribose 1-diphosphate (R01870, EC 2.4.2.10). Catalysed by orotate phosphoribosyltransferase: pyrE (Abu_2278).
(6) Orotidine 5'-phosphate => UMP. Orotidine 5'-phosphate <=> UMP + CO2 (R00965, EC 4.1.1.23). Catalysed by orotidine-5'-phosphate decarboxylase: pyrF (Abu_1848).

Pyrimidine deoxyribonucleotide biosynthesis, UDP => dTTP (module M00938, partly present):
(1) UDP => dUDP. Reaction R02018 (nrdA, nrdB), as in step 7 of module M00053.
(2) dUDP <=> dUTP. Reaction R02331 (ndk), as in step 8 of module M00053.
(3) dUTP => dUMP. Reaction R02100. No gene is listed for this step.
(4) dUMP => dTMP. 5,10-Methylenetetrahydrofolate + dUMP + NADPH + H+ <=> Tetrahydrofolate + dTMP + NADP+ (R06613, EC 2.1.1.148). Catalysed by thymidylate synthase (FAD): thyX (Abu_2330).
(5) dTMP => dTDP. ATP + dTMP <=> ADP + dTDP (R02094, EC 2.7.4.9). Catalysed by dTMP kinase: tmk (Abu_0966).
(6) dTDP <=> dTTP. ATP + dTDP <=> ADP + dTTP (R02093, EC 2.7.4.6). Catalysed by nucleoside-diphosphate kinase: ndk.

Further reactions:
* UMP => Uridine. UMP + H2O <=> Uridine + Orthophosphate (R00963, EC 3.1.3.5). Catalysed by 5'/3'-nucleotidase: surE (Abu_2263).
* Uridine <=> Uracil. Uridine + Orthophosphate <=> Uracil + alpha-D-Ribose 1-phosphate (R01876, EC 2.4.2.2). Catalysed by purine/pyrimidine-nucleoside phosphorylase: Abu_0737, Abu_1007.
* dUMP => dUDP. ATP + dUMP <=> ADP + dUDP (R02098, EC 2.7.4.9). Catalysed by dTMP kinase: tmk.
* dUMP => Deoxyuridine. dUMP + H2O <=> Deoxyuridine + Orthophosphate (R02102, EC 3.1.3.5). Catalysed by 5'/3'-nucleotidase: surE.
* dTMP => Thymidine. dTMP + H2O <=> Thymidine + Orthophosphate (R01569, EC 3.1.3.5). Catalysed by 5'/3'-nucleotidase: surE.
* Thymidine <=> Thymine + 2-Deoxy-D-ribose 1-phosphate. Thymidine + Orthophosphate <=> Thymine + 2-Deoxy-D-ribose 1-phosphate (R01570, EC 2.4.2.2). Catalysed by purine/pyrimidine-nucleoside phosphorylase: Abu_0737, Abu_1007.
* dTTP => dTMP. dTTP + H2O <=> dTMP + Diphosphate (R11323, EC 3.6.1.-). Catalysed by nucleoside triphosphate pyrophosphatase: Abu_2141.
* UTP => UMP. UTP + H2O <=> UMP + Diphosphate (R00662, EC 3.6.1.-). Catalysed by nucleoside triphosphate pyrophosphatase: Abu_2141; UTP pyrophosphatase: Abu_0267.
* UTP => dUTP. UTP + Formate <=> dUTP + CO2 + H2O (R11635, EC 1.1.98.6). Catalysed by ribonucleoside-triphosphate reductase (formate): nrdD (Abu_1243).
* CTP => CMP. CTP + H2O <=> CMP + Diphosphate (R00515, EC 3.6.1.-). Catalysed by nucleoside triphosphate pyrophosphatase: Abu_2141.
* Cytosine <=> Cytidine. Cytidine + Orthophosphate <=> Cytosine + alpha-D-Ribose 1-phosphate (R02296, EC 2.4.2.2). Catalysed by purine/pyrimidine-nucleoside phosphorylase: Abu_0737, Abu_1007.
* CMP => Cytidine. CMP + H2O <=> Cytidine + Orthophosphate (R00511, EC 3.1.3.5). Catalysed by 5'/3'-nucleotidase: surE.
* dCMP => dUMP. dCMP + H2O <=> dUMP + Ammonia (R01663, EC 3.5.4.12). Catalysed by dCMP deaminase: Abu_0039.
* dCMP => Deoxycytidine. dCMP + H2O <=> Deoxycytidine + Orthophosphate (R01664, EC 3.1.3.5). Catalysed by 5'/3'-nucleotidase: surE.
* 2'-Deoxy-5-hydroxymethylcytidine-5'-diphosphate => 2'-Deoxy-5-hydroxymethylcytidine-5'-triphosphate. 2'-Deoxy-5-hydroxymethylcytidine-5'-diphosphate + ATP <=> 2'-Deoxy-5-hydroxymethylcytidine-5'-triphosphate + ADP (R00139, EC 2.7.4.6). Catalysed by nucleoside-diphosphate kinase: ndk.
* CTP => dCTP. CTP + Formate <=> dCTP + CO2 + H2O (R11636, EC 1.1.98.6). Catalysed by ribonucleoside-triphosphate reductase (formate): nrdD.
* 2',3'-Cyclic UMP => 3'-UMP. 2',3'-Cyclic UMP + H2O <=> 3'-UMP (R03538, EC 3.1.4.16). Catalysed by 2',3'-cyclic-nucleotide 2'-phosphodiesterase: Abu_0421.
* 3'-UMP => Uridine. 3'-UMP + H2O <=> Uridine + Orthophosphate (R01877, EC 3.1.3.6). Catalysed by 5'/3'-nucleotidase: surE.
* 2',3'-Cyclic CMP => 3'-CMP. 2',3'-Cyclic CMP + H2O <=> 3'-CMP (R03929, EC 3.1.4.16). Catalysed by 2',3'-cyclic-nucleotide 2'-phosphodiesterase: Abu_0421.
* 3'-CMP => Cytidine. 3'-CMP + H2O <=> Cytidine + Orthophosphate (R02370, EC 3.1.3.6). Catalysed by 5'/3'-nucleotidase: surE.

Modules complete in this genome:
* Pyrimidine ribonucleotide biosynthesis, UMP => UDP/UTP,CDP/CTP (M00052)
* Deoxyribonucleotide biosynthesis, ADP/GDP/CDP/UDP => dATP/dGTP/dCTP/dUTP (M00053)
